# One carbon pool by folate - Pseudohalocynthiibacter aestuariivivens
KEGG pathway paed00670
Organism: Pseudohalocynthiibacter aestuariivivens (Prokaryotes > Bacteria > Alphaproteobacteria > Pseudohalocynthiibacter)
Genes are placed on KEGG's reference pathway by orthology. The organism may not use every step.
Class: Metabolism > Metabolism of cofactors and vitamins

[C1-unit interconversion, prokaryotes (module M00140, complete in this genome)]
(1) Tetrahydrofolate <=> 5,10-Methylenetetrahydrofolate. 5,10-Methylenetetrahydrofolate + Glycine + H2O <=> Tetrahydrofolate + L-Serine (R00945, EC 2.1.2.1). Catalysed by glycine hydroxymethyltransferase: G5B38_03955, G5B38_06145.
(2) 5,10-Methylenetetrahydrofolate <=> 5,10-Methenyltetrahydrofolate. 5,10-Methylenetetrahydrofolate + NADP+ <=> 5,10-Methenyltetrahydrofolate + NADPH (R01220, EC 1.5.1.5). Catalysed by methylenetetrahydrofolate dehydrogenase (NADP+) / methenyltetrahydrofolate cyclohydrolase: folD (G5B38_15165).
(3) 5,10-Methenyltetrahydrofolate <=> 10-Formyltetrahydrofolate. 5,10-Methenyltetrahydrofolate + H2O <=> 10-Formyltetrahydrofolate + H+ (R01655, EC 3.5.4.9). Catalysed by methylenetetrahydrofolate dehydrogenase (NADP+) / methenyltetrahydrofolate cyclohydrolase: folD.
(4) 10-Formyltetrahydrofolate <=> Tetrahydrofolate. Tetrahydrofolate + Formate + ATP <=> ADP + Orthophosphate + 10-Formyltetrahydrofolate (R00943, EC 6.3.4.3). Catalysed by formate--tetrahydrofolate ligase: G5B38_15155.

[Betaine biosynthesis, choline => betaine (module M00555, complete in this genome)]
(1) Choline => Betaine aldehyde. Choline + Acceptor <=> Betaine aldehyde + Reduced acceptor (R01025, EC 1.1.99.1). Catalysed by choline dehydrogenase: betA (G5B38_00905), G5B38_06490, betA (G5B38_08325), betA (G5B38_10540).
(2) Betaine aldehyde => Betaine. Betaine aldehyde + NAD+ + H2O <=> Betaine + NADH + 2 H+ (R02565, EC 1.2.1.8). Catalysed by betaine-aldehyde dehydrogenase: betB (G5B38_21500). Alternatively: Betaine aldehyde + NADP+ + H2O <=> Betaine + NADPH + 2 H+ (R02566, EC 1.2.1.8). Catalysed by betaine-aldehyde dehydrogenase: betB.

[Methionine degradation (module M00035, partly present)]
(1) L-Methionine => S-Adenosyl-L-methionine. Orthophosphate + Diphosphate + S-Adenosyl-L-methionine <=> ATP + L-Methionine + H2O (R00177, EC 2.5.1.6). Catalysed by S-adenosylmethionine synthetase: G5B38_04455.
(2) S-Adenosyl-L-methionine => S-Adenosyl-L-homocysteine. Reaction R04858. No gene is listed for this step.
(3) S-Adenosyl-L-homocysteine => L-Homocysteine. S-Adenosyl-L-homocysteine + H2O <=> Adenosine + L-Homocysteine (R00192, EC 3.13.2.1). Catalysed by adenosylhomocysteinase: G5B38_11975.
(4) L-Serine + L-Homocysteine => L-Cystathionine. Reaction R01290. No gene is listed for this step.

[Further reactions]
- N,N-Dimethylglycine => Sarcosine. N,N-Dimethylglycine + Tetrahydrofolate + Electron-transferring flavoprotein <=> Sarcosine + 5,10-Methylenetetrahydrofolate + Reduced electron-transferring flavoprotein (R01565, EC 1.5.8.4). Catalysed by dimethylglycine dehydrogenase: G5B38_00855, G5B38_01410, G5B38_03515, G5B38_03530, G5B38_08335, G5B38_08835, G5B38_12785.
- 5-Methyltetrahydrofolate <=> Tetrahydrofolate. 5-Methyltetrahydrofolate + L-Homocysteine <=> Tetrahydrofolate + L-Methionine (R00946, EC 2.1.1.13). Catalysed by 5-methyltetrahydrofolate--homocysteine methyltransferase: G5B38_00870, bmt (G5B38_03595).
- Tetrahydrofolate <=> 5,10-Methylenetetrahydrofolate. [Protein]-S8-aminomethyldihydrolipoyllysine + Tetrahydrofolate <=> Dihydrolipoylprotein + 5,10-Methylenetetrahydrofolate + Ammonia (R04125, EC 2.1.2.10). Catalysed by glycine cleavage system T protein (aminomethyltransferase): gcvT (G5B38_08570).
- 5,10-Methylenetetrahydrofolate <=> Dihydrofolate. dUMP + 5,10-Methylenetetrahydrofolate <=> Dihydrofolate + dTMP (R02101, EC 2.1.1.45). Catalysed by thymidylate synthase: G5B38_06175.
- Dihydrofolate <=> Tetrahydrofolate. Tetrahydrofolate + NAD+ <=> Dihydrofolate + NADH + H+ (R00936, EC 1.5.1.3). Catalysed by dihydrofolate reductase: G5B38_06170.
- Dihydrofolate <=> Tetrahydrofolate. Tetrahydrofolate + NADP+ <=> Dihydrofolate + NADPH + H+ (R00939, EC 1.5.1.3). Catalysed by dihydrofolate reductase: G5B38_06170.
- 5,10-Methylenetetrahydrofolate => 5-Methyltetrahydrofolate. 5-Methyltetrahydrofolate + NAD+ <=> 5,10-Methylenetetrahydrofolate + NADH + H+ (R07168, EC 1.5.1.54). Catalysed by methylenetetrahydrofolate reductase (NADH): G5B38_00880, metF (G5B38_07395).
- 5,10-Methenyltetrahydrofolate => Folinic acid. Folinic acid <=> 5,10-Methenyltetrahydrofolate + H2O (R02300, EC 2.1.2.10). Catalysed by glycine cleavage system T protein (aminomethyltransferase): gcvT.
- Folinic acid => 5,10-Methenyltetrahydrofolate. ATP + Folinic acid + H+ <=> ADP + Orthophosphate + 5,10-Methenyltetrahydrofolate (R02301, EC 6.3.3.2). Catalysed by 5-formyltetrahydrofolate cyclo-ligase: G5B38_04265, G5B38_17890.
- 5,10-Methenyltetrahydrofolate => Tetrahydrofolate. 5'-Phosphoribosylglycinamide + 5,10-Methenyltetrahydrofolate + H2O <=> 5'-Phosphoribosyl-N-formylglycinamide + Tetrahydrofolate (R04326, EC 2.1.2.2). Catalysed by phosphoribosylglycinamide formyltransferase 1: G5B38_03645.
- 10-Formyltetrahydrofolate <=> Tetrahydrofolate. 10-Formyltetrahydrofolate + 5'-Phosphoribosylglycinamide <=> Tetrahydrofolate + 5'-Phosphoribosyl-N-formylglycinamide (R04325, EC 2.1.2.2). Catalysed by phosphoribosylglycinamide formyltransferase 1: G5B38_03645.
- 10-Formyltetrahydrofolate <=> Tetrahydrofolate. 10-Formyltetrahydrofolate + 1-(5'-Phosphoribosyl)-5-amino-4-imidazolecarboxamide <=> Tetrahydrofolate + 1-(5'-Phosphoribosyl)-5-formamido-4-imidazolecarboxamide (R04560, EC 2.1.2.3). Catalysed by phosphoribosylaminoimidazolecarboxamide formyltransferase / IMP cyclohydrolase: purH (G5B38_11530).
- Folate => Tetrahydrofolate. Tetrahydrofolate + 2 NAD+ <=> Folate + 2 NADH + 2 H+ (R00937, EC 1.5.1.3). Catalysed by dihydrofolate reductase: G5B38_06170.
- Folate => Tetrahydrofolate. Tetrahydrofolate + 2 NADP+ <=> Folate + 2 NADPH + 2 H+ (R00940, EC 1.5.1.3). Catalysed by dihydrofolate reductase: G5B38_06170.
- Folate <=> Dihydrofolate. Dihydrofolate + NAD+ <=> Folate + NADH + H+ (R02235, EC 1.5.1.3). Catalysed by dihydrofolate reductase: G5B38_06170.
- Folate <=> Dihydrofolate. Dihydrofolate + NADP+ <=> Folate + NADPH + H+ (R02236, EC 1.5.1.3). Catalysed by dihydrofolate reductase: G5B38_06170.

[Other genes on the map]
- gcvP (G5B38_08560): aminomethyl-transferring glycine dehydrogenase [K00281; EC 1.4.4.2]
- lpdA (G5B38_03050): dihydrolipoyl dehydrogenase [K00382; EC 1.8.1.4]
- lpdA (G5B38_03200): dihydrolipoyl dehydrogenase [K00382; EC 1.8.1.4]
- lpdA (G5B38_08170): dihydrolipoyl dehydrogenase [K00382; EC 1.8.1.4]
- G5B38_14880: dihydrolipoyl dehydrogenase [K00382; EC 1.8.1.4]
- lpdA (G5B38_15395): dihydrolipoyl dehydrogenase [K00382; EC 1.8.1.4]
- gcvH (G5B38_08565): glycine cleavage system protein GcvH [K02437]

[Modules complete in this genome]
- C1-unit interconversion, prokaryotes (M00140)
- Betaine biosynthesis, choline => betaine (M00555)
- Glycine cleavage system (M00621)
